# Cellular respiration > tricarboxylic acid cycle > succinate dehydrogenase complex

Organism: Arabidopsis thaliana
Source: MapMan bin assignment (PLAZA 5.0)

Cellular respiration > tricarboxylic acid cycle > succinate dehydrogenase complex > components (12):
SDH3-1, SDH2-3, SDH1-1, SDH4, SDH6, SDH3-2, SDH2-1, SDH8, SDH5, SDH1-2, SDH7, SDH2-2

Cellular respiration > tricarboxylic acid cycle > succinate dehydrogenase complex > assembly (2):
SDHAF2 AT5G67490

Identifier: 2.3.6
Parent bin: Cellular respiration > tricarboxylic acid cycle
Child terms with annotated genes: Cellular respiration > tricarboxylic acid cycle > succinate dehydrogenase complex > components (12); Cellular respiration > tricarboxylic acid cycle > succinate dehydrogenase complex > assembly (2)
